# Solute transport > primary active transport > P-type ATPase superfamily > P3 family > P3A-type proton-translocating ATPase (AHA)

Organism: Oryza sativa Kitaake
Source: MapMan bin assignment (PLAZA 5.0)

Genes assigned to this bin (11):
- OsKitaake05g113600
- OsKitaake06g056900
- OsKitaake03g065300
- OsKitaake04g291600
- OsKitaake03g296600
- OsKitaake08g081200
- OsKitaake11g135700
- OsKitaake12g226400
- OsKitaake07g059400
- OsKitaake02g368000
- OsKitaake03g001300

Identifier: 24.1.2.3.1
Parent bin: Solute transport > primary active transport > P-type ATPase superfamily > P3 family
